Pathway: Propanoate metabolism - Pantoea phytobeneficialis
KEGG pathway ppho00640
Organism: Pantoea phytobeneficialis (Prokaryotes > Bacteria > Enterobacteria > Pantoea)
Projected from a reference pathway through KEGG orthologs, so not all of it need apply to this organism.
Class: Metabolism > Carbohydrate metabolism

## Reactions
Propenoyl-CoA <=> 3-Hydroxypropionyl-CoA. 3-Hydroxypropionyl-CoA <=> Propenoyl-CoA + H2O (R03045, EC 4.2.1.17). Catalysed by 3-hydroxyacyl-CoA dehydrogenase / enoyl-CoA hydratase / 3-hydroxybutyryl-CoA epimerase: CTZ24_14665; 3-hydroxyacyl-CoA dehydrogenase / enoyl-CoA hydratase / 3-hydroxybutyryl-CoA epimerase / enoyl-CoA isomerase: CTZ24_01040.
3-Oxopropanoate => Acetyl-CoA. 3-Oxopropanoate + CoA + NAD+ <=> Acetyl-CoA + CO2 + NADH + H+ (R00705, EC 1.2.1.18, 1.2.1.27). Catalysed by malonate-semialdehyde dehydrogenase (acetylating) / methylmalonate-semialdehyde dehydrogenase: mmsA (CTZ24_18985).
3-Oxopropanoate => Acetyl-CoA. 3-Oxopropanoate + CoA + NADP+ <=> Acetyl-CoA + CO2 + NADPH + H+ (R00706, EC 1.2.1.18). Catalysed by malonate-semialdehyde dehydrogenase (acetylating) / methylmalonate-semialdehyde dehydrogenase: mmsA.
(Z)-But-2-ene-1,2,3-tricarboxylate <=> (2S,3R)-3-Hydroxybutane-1,2,3-tricarboxylate. (2S,3R)-3-Hydroxybutane-1,2,3-tricarboxylate <=> (Z)-But-2-ene-1,2,3-tricarboxylate + H2O (R04425, EC 4.2.1.99). Catalysed by aconitate hydratase 2 / 2-methylisocitrate dehydratase: acnB (CTZ24_03630); aconitate hydratase A / 2-methylisocitrate dehydratase: acnA (CTZ24_10840).
(2S,3R)-3-Hydroxybutane-1,2,3-tricarboxylate <=> Succinate. (2S,3R)-3-Hydroxybutane-1,2,3-tricarboxylate <=> Pyruvate + Succinate (R00409, EC 4.1.3.30). Catalysed by isocitrate/methylisocitrate lyase: CTZ24_01250.
Propanoyl-CoA <=> Propionyladenylate. Propionyladenylate + CoA <=> AMP + Propanoyl-CoA (R00926, EC 6.2.1.1, 6.2.1.17). Catalysed by acetyl-CoA synthetase: acs (CTZ24_01755); propionyl-CoA synthetase: CTZ24_25575.
Propionyladenylate <=> Propanoate. ATP + Propanoate <=> Diphosphate + Propionyladenylate (R01354, EC 6.2.1.1, 6.2.1.17). Catalysed by acetyl-CoA synthetase: acs; propionyl-CoA synthetase: CTZ24_25575.
Propanoyl phosphate <=> Propanoyl-CoA. Propanoyl-CoA + Orthophosphate <=> Propanoyl phosphate + CoA (R00921, EC 2.3.1.8). Catalysed by phosphate acetyltransferase: CTZ24_14900.
2-Oxobutanoate <=> Propanoyl-CoA. 2-Oxobutanoate + CoA <=> Propanoyl-CoA + Formate (R06987, EC 2.3.1.54). Catalysed by formate C-acetyltransferase: pflB (CTZ24_06810).
Enzyme N6-(dihydrolipoyl)lysine => Enzyme N6-(lipoyl)lysine. Enzyme N6-(dihydrolipoyl)lysine + NAD+ <=> Enzyme N6-(lipoyl)lysine + NADH + H+ (R07618, EC 1.8.1.4). Catalysed by dihydrolipoyl dehydrogenase: lpdA (CTZ24_03615).
Propanoate <=> Propanoyl phosphate. ATP + Propanoate <=> ADP + Propanoyl phosphate (R01353, EC 2.7.2.1). Catalysed by acetate kinase: CTZ24_14905.
Propenoyl-CoA => Propanoyl-CoA. Propanoyl-CoA + NADP+ <=> Propenoyl-CoA + NADPH + H+ (R00919, EC 1.3.1.-). Catalysed by acrylyl-CoA reductase (NADPH): CTZ24_12195.
beta-Alanine <=> 3-Oxopropanoate. beta-Alanine + 2-Oxoglutarate <=> 3-Oxopropanoate + L-Glutamate (R00908, EC 2.6.1.19). Catalysed by 4-aminobutyrate aminotransferase: CTZ24_14885, CTZ24_25430; 4-aminobutyrate aminotransferase / (S)-3-amino-2-methylpropionate transaminase / 5-aminovalerate transaminase: gabT (CTZ24_16290).
Acetyl-CoA => Malonyl-CoA. ATP + Acetyl-CoA + HCO3- <=> ADP + Orthophosphate + Malonyl-CoA (R00742, EC 6.4.1.2). Catalysed by acetyl-CoA carboxylase, biotin carboxylase subunit: accC (CTZ24_18265); acetyl-CoA carboxylase carboxyl transferase subunit alpha: CTZ24_03965; acetyl-CoA carboxylase carboxyl transferase subunit beta: CTZ24_14795; acetyl-CoA carboxylase biotin carboxyl carrier protein: accB (CTZ24_18250), accB (CTZ24_21515).
(S)-Methylmalonate semialdehyde => Propanoyl-CoA. (S)-Methylmalonate semialdehyde + CoA + NAD+ <=> Propanoyl-CoA + CO2 + NADH + H+ (R00935, EC 1.2.1.27). Catalysed by malonate-semialdehyde dehydrogenase (acetylating) / methylmalonate-semialdehyde dehydrogenase: mmsA.
Succinate <=> Succinyl-CoA. ATP + Succinate + CoA <=> ADP + Orthophosphate + Succinyl-CoA (R00405, EC 6.2.1.5). Catalysed by succinyl-CoA synthetase alpha subunit: CTZ24_05795; succinyl-CoA synthetase beta subunit: CTZ24_05790.
Glycerone phosphate => Methylglyoxal. Glycerone phosphate <=> Methylglyoxal + Orthophosphate (R01016, EC 4.2.3.3). Catalysed by methylglyoxal synthase: mgsA (CTZ24_07075).
Hydroxyacetone => Propane-1,2-diol. Propane-1,2-diol + NAD+ <=> Hydroxyacetone + NADH + H+ (R10717, EC 1.1.1.6). Catalysed by glycerol dehydrogenase: CTZ24_17110.
(S)-Lactaldehyde <=> Methylglyoxal. (S)-Lactaldehyde + NAD+ <=> Methylglyoxal + NADH + H+ (R10715, EC 1.1.1.6). Catalysed by glycerol dehydrogenase: CTZ24_17110.
